UMP biosynthesis via de novo pathway in Corynebacterium lizhenjunii

Class: Pyrimidine metabolism. Proteins placed by automatic annotation (unreviewed entries).

Sub-pathway: (S)-dihydroorotate from bicarbonate
Step 1 of 3: carbamoyl-phosphate synthase (glutamine-hydrolyzing) (EC 6.3.5.5); glutaminase (EC 3.5.1.2). Genes: carA (G7Y31_06260, A0A7T0KCV5)
  hydrogencarbonate + L-glutamine + 2 ATP + H2O = carbamoyl phosphate + L-glutamate + 2 ADP + phosphate + 2 H(+) [RHEA:18633]
  L-glutamine + H2O = L-glutamate + NH4(+) [RHEA:15889]
Step 1 of 3: carbamoyl-phosphate synthase (glutamine-hydrolyzing) (EC 6.3.5.5); carbamoyl-phosphate synthase (ammonia) (EC 6.3.4.16). Genes: carB (G7Y31_06255, A0A7T0KCE6)
  hydrogencarbonate + L-glutamine + 2 ATP + H2O = carbamoyl phosphate + L-glutamate + 2 ADP + phosphate + 2 H(+) [RHEA:18633]
  hydrogencarbonate + NH4(+) + 2 ATP = carbamoyl phosphate + 2 ADP + phosphate + 2 H(+) [RHEA:18029]
Step 2 of 3: aspartate carbamoyltransferase (EC 2.1.3.2). Genes: pyrB (G7Y31_06270, A0A7T0KDP8)
  carbamoyl phosphate + L-aspartate = N-carbamoyl-L-aspartate + phosphate + H(+) [RHEA:20013]
Step 3 of 3: dihydroorotase (EC 3.5.2.3). Genes: pyrC (G7Y31_06265, A0A7T0KCF3)
  (S)-dihydroorotate + H2O = N-carbamoyl-L-aspartate + H(+) [RHEA:24296]

Sub-pathway: orotate from (S)-dihydroorotate (quinone route)
Step 1 of 1: dihydroorotate dehydrogenase (quinone) (EC 1.3.5.2). Genes: pyrD (G7Y31_05930, A0A7T0KH38)
  (S)-dihydroorotate + a quinone = orotate + a quinol [RHEA:30187]

Sub-pathway: UMP from orotate
Step 1 of 2: orotate phosphoribosyltransferase (EC 2.4.2.10). Genes: pyrE (G7Y31_10675, A0A7T0P9M3)
  orotidine 5'-phosphate + diphosphate = orotate + 5-phospho-alpha-D-ribose 1-diphosphate [RHEA:10380]
Step 2 of 2: orotidine-5'-phosphate decarboxylase (EC 4.1.1.23). Genes: pyrF (G7Y31_06250, A0A7T0KCE5)
  orotidine 5'-phosphate + H(+) = UMP + CO2 [RHEA:11596]
